Organism: Musa acuminata
Source: MapMan bin assignment (PLAZA 5.0)

Genes assigned to this bin (2):
- Ma04_g28030
- Ma05_g02740

MapMan bin: RNA processing > RNA surveillance > mRNA deadenylation-dependent decay > mRNA deadenylation > CCR4-NOT complex > component NOT3/5
Identifier: 16.4.2.1.2.5
Parent bin: RNA processing > RNA surveillance > mRNA deadenylation-dependent decay > mRNA deadenylation > CCR4-NOT complex
